Organism: Haloferax elongans ATCC BAA-1513. Proteins placed by automatic annotation (unreviewed entries).

Sub-pathway: L-homoserine from L-aspartate
Step 1 of 3: aspartate kinase (EC 2.7.2.4). Genes: C453_02262 (M0HVI8)
  L-aspartate + ATP = 4-phospho-L-aspartate + ADP [RHEA:23776]

Sub-pathway: O-acetyl-L-homoserine from L-homoserine
Step 1 of 1: homoserine O-acetyltransferase (EC 2.3.1.31). Genes: metXA (C453_02127, M0HYM7)
  L-homoserine + acetyl-CoA = O-acetyl-L-homoserine + CoA [RHEA:13701]

Not placed at a step:
Other members. Genes: metE (C453_13911, M0HF04), C453_03979 (M0HSA8)

Pathway: L-methionine biosynthesis via de novo pathway (amino-acid biosynthesis) in Haloferax elongans ATCC BAA-1513.
